# Cell wall organisation > cellulose > cellulose-hemicellulose network assembly

Organism: Daucus carota
Source: MapMan bin assignment (PLAZA 5.0)

Cell wall organisation > cellulose > cellulose-hemicellulose network assembly > regulatory protein (CTL) (2):
DCAR_005546, DCAR_005547

Cell wall organisation > cellulose > cellulose-hemicellulose network assembly > regulatory protein (COB) (14):
DCAR_010026 DCAR_010169 DCAR_018303 DCAR_022784 DCAR_023158 DCAR_025446 DCAR_025447 DCAR_025448 DCAR_028167 DCAR_028935 DCAR_029256 DCAR_029265 DCAR_029267 DCAR_030488

Cell wall organisation > cellulose > cellulose-hemicellulose network assembly > regulatory protein (KOBITO) (2):
- DCAR_020538
- DCAR_031821

Identifier: 21.1.2
Parent bin: Cell wall organisation > cellulose
Child terms with annotated genes: Cell wall organisation > cellulose > cellulose-hemicellulose network assembly > regulatory protein (CTL) (2); Cell wall organisation > cellulose > cellulose-hemicellulose network assembly > regulatory protein (COB) (14); Cell wall organisation > cellulose > cellulose-hemicellulose network assembly > regulatory protein (KOBITO) (2)
